Pectin degradation in Flavobacterium cheongpyeongense

Class: Glycan metabolism. Proteins placed by automatic annotation (unreviewed entries).

Sub-pathway: 2-dehydro-3-deoxy-D-gluconate from pectin
Step 1 of 5: pectinesterase (EC 3.1.1.11). Genes: DMB65_04310 (A0A2V4BRT0), DMB65_04245 (A0A2V4BRX3), DMB65_03700 (A0A2V4BTH1)
  [(1->4)-alpha-D-galacturonosyl methyl ester](n) + n H2O = [(1->4)-alpha-D-galacturonosyl](n) + n methanol + n H(+) [RHEA:22380]
Step 4 of 5: 5-dehydro-4-deoxy-D-glucuronate isomerase (EC 5.3.1.17). Genes: kduI (DMB65_01320, A0A2V4BY92)
  5-dehydro-4-deoxy-D-glucuronate = 3-deoxy-D-glycero-2,5-hexodiulosonate [RHEA:23896]
